One subsystem of EMBL GEMs Nitrosospira multiformis ATCC 25196, a genome-scale metabolic model of Nitrosospira multiformis ATCC 25196: 3 reactions and 3 genes.
The model file names no subsystems; reactions are grouped by the subsystem or pathway that their identifiers have in BiGG, VMH, KEGG or MetaCyc, so a group may be only a fragment of its pathway.

- Dihydroxyacetone phosphate → Methylglyoxal + Phosphate in the cytosol. Methylglyoxal synthase (EC 4.2.3.3), spontaneous (no gene).
- Reduced glutathione + Methylglyoxal → (R)-S-Lactoylglutathione in the cytosol. Lactoylglutathione lyase (EC 4.4.1.5), encoded by WP_011381909.1.
- H2O + (R)-S-Lactoylglutathione → Reduced glutathione + H+ + D-Lactate in the cytosol. Hydroxyacylglutathione hydrolase (EC 3.1.2.6), encoded by WP_011380949.1 or WP_011381007.1.

Subsystem: Methylglyoxal Metabolism